# Phosphotransferase system (PTS) - Actinoplanes ianthinogenes
KEGG pathway aih02060
Organism: Actinoplanes ianthinogenes (Prokaryotes > Bacteria > Actinomycetota > Actinoplanes)
The steps and any description are KEGG's general ones. This genome's genes are matched to them by orthology.
Class: Environmental Information Processing > Membrane transport

Interactions and regulation (reference wiring, genes placed by orthology)
ptsI/Aiant_13100 [ptsI] activates Aiant_13420 [ptsH]/Aiant_20310 [ptsH] by phosphorylation.
Aiant_13420 [ptsH]/Aiant_20310 [ptsH] activates Aiant_20330 [cmtB]/Aiant_20350 [mtlA] by phosphorylation.
Aiant_20330 [cmtB]/Aiant_20350 [mtlA] is linked to D-Mannitol 1-phosphate (relation type not given).
fruK/Aiant_20360 [fruK] is linked to beta-D-Fructose 1,6-bisphosphate (relation type not given).
Mannitol is linked to Aiant_20330 [cmtB]/Aiant_20350 [mtlA] (relation type not given).

Genes
Aiant_13100: hypothetical protein [K08483; EC 2.7.3.9]
ptsI (Aiant_20300): phosphoenolpyruvate-protein phosphotransferase [K08483; EC 2.7.3.9]
Aiant_13420: phosphocarrier protein HPr [K02784]
Aiant_20310: phosphotransferase [K02784]
Aiant_20330: hypothetical protein [K02798; EC 2.7.1.197]
Aiant_20350: hypothetical protein [K02800; EC 2.7.1.197]
Aiant_20360: 1-phosphofructokinase [K00882; EC 2.7.1.56]
fruK (Aiant_57570): 1-phosphofructokinase [K00882; EC 2.7.1.56]
Aiant_68200: hypothetical protein [K08484; EC 2.7.3.9]
